N(7)-methylguanine-tRNA biosynthesis in Kingella potus

Class: tRNA modification. Proteins placed by automatic annotation (unreviewed entries).

Member: tRNA (guanine(46)-N(7))-methyltransferase (EC 2.1.1.33). Genes: trmB (NCTC13336_00485, A0A377QY16)
  guanosine(46) in tRNA + S-adenosyl-L-methionine = N(7)-methylguanosine(46) in tRNA + S-adenosyl-L-homocysteine [RHEA:42708]
